Organism: Sphingobium wenxiniae. Proteins placed by automatic annotation (unreviewed entries).

Sub-pathway: L-serine from 3-phospho-D-glycerate
Step 1 of 3: phosphoglycerate dehydrogenase (EC 1.1.1.95); 2-oxoglutarate reductase (EC 1.1.1.399). Genes: ATN00_04975 (A0A0S3EWE3), IQ35_02075 (A0A562KEV8)
  (2R)-3-phosphoglycerate + NAD(+) = 3-phosphooxypyruvate + NADH + H(+) [RHEA:12641]
  (R)-2-hydroxyglutarate + NAD(+) = 2-oxoglutarate + NADH + H(+) [RHEA:49612]
Step 2 of 3: phosphoserine transaminase (EC 2.6.1.52). Genes: ATN00_04980 (A0A0S3EWE7), IQ35_02076 (A0A562KF35)
  O-phospho-L-serine + 2-oxoglutarate = 3-phosphooxypyruvate + L-glutamate [RHEA:14329]
Step 3 of 3: phosphoserine phosphatase (EC 3.1.3.3). Genes: ATN00_16075 (A0A0S3F1L5), IQ35_00380 (A0A562KQW1)
  O-phospho-D-serine + H2O = D-serine + phosphate [RHEA:24873]
  O-phospho-L-serine + H2O = L-serine + phosphate [RHEA:21208]

Pathway: L-serine biosynthesis (amino-acid biosynthesis) in Sphingobium wenxiniae.
